# Exopolysaccharide biosynthesis - Nocardioides panacisoli
KEGG pathway npc00543
Organism: Nocardioides panacisoli (Prokaryotes > Bacteria > Actinomycetota > Nocardioides)
Genes are placed on KEGG's reference pathway by orthology. The organism may not use every step.
Class: Metabolism > Glycan biosynthesis and metabolism

Extracellular polysaccharides or exopolysaccharides (EPS) are diverse macromolecules synthesized by microorganisms and secreted into the surrounding environment. Major parts of biofilms for bacterial communities are formed by exopolysaccharides, such as colonic acid, alginate, Psl polysaccharide, poly-N-acetyl-glucosamine and vibrio polysaccharide. Other examples of EPSs include amylovoran and stewartan in plant-pathogenic bacteria, as well as industrially used xanthan.

## Genes
* KUV85_08070: undecaprenyl/decaprenyl-phosphate alpha-N-acetylglucosaminyl 1-phosphate transferase [K02851; EC 2.7.8.33, 2.7.8.35]
